Sphingolipid metabolism - Serratia surfactantfaciens
KEGG pathway ssur00600
Organism: Serratia surfactantfaciens (Prokaryotes > Bacteria > Enterobacteria > Serratia)
Genes are placed on KEGG's reference pathway by orthology. The organism may not use every step.
Only part of this genome's gene assignments is listed here.
Class: Metabolism > Lipid metabolism

## Reactions
* Lactosylceramide => Glucosylceramide. Lactosylceramide + H2O <=> Glucosylceramide + D-Galactose (R03355, EC 3.2.1.23). Catalysed by beta-galactosidase: lacZ (ATE40_012650).
* Gangliotriaosylceramide-II3 sulfate => Lactosylceramide sulfate. Gangliotriaosylceramide-II3 sulfate + H2O <=> Lactosylceramide sulfate + N-Acetyl-D-galactosamine (R12963, EC 3.2.1.52). Catalysed by hexosaminidase: ATE40_002740.
* Globoside => alpha-D-Galactosyl-(1->4)-beta-D-galactosyl-(1->4)-beta-D-glucosyl-(1<->1)-ceramide. alpha-D-Galactosyl-(1->4)-beta-D-galactosyl-(1->4)-beta-D-glucosyl-(1<->1)-ceramide + N-Acetyl-D-galactosamine <=> Globoside + H2O (R04184, EC 3.2.1.52). Catalysed by hexosaminidase: ATE40_002740.
* N-Acetyl-D-galactosaminyl-(N-acetylneuraminyl)-D-galactosyl-D-glucosylceramide => GM3. N-Acetyl-D-galactosaminyl-(N-acetylneuraminyl)-D-galactosyl-D-glucosylceramide + H2O <=> GM3 + N-Acetyl-D-galactosamine (R04586, EC 3.2.1.52). Catalysed by hexosaminidase: ATE40_002740.
* GA2 => Lactosylceramide. GA2 + H2O <=> Lactosylceramide + N-Acetyl-D-galactosamine (R03492, EC 3.2.1.52). Catalysed by hexosaminidase: ATE40_002740.
